A KEGG organism pathway
Organism: Sporisorium graminicola (Eukaryotes > Fungi > Basidiomycetes > Ustilaginomycetes)
The steps and any description are KEGG's general ones. This genome's genes are matched to them by orthology.

Reaction sequence 1
Step 1: L-Ornithine <=> L-Glutamate 5-semialdehyde. L-Ornithine + 2-Oxoglutarate <=> L-Glutamate 5-semialdehyde + L-Glutamate (R00667, EC 2.6.1.13). Catalysed by ornithine--oxo-acid transaminase: EX895_005814.
Step 2: L-Glutamate 5-semialdehyde <=> (S)-1-Pyrroline-5-carboxylate. L-Glutamate 5-semialdehyde <=> (S)-1-Pyrroline-5-carboxylate + H2O (R03314). Non-enzymatic.
Step 3: (S)-1-Pyrroline-5-carboxylate <=> L-Proline. L-Proline + NAD+ <=> (S)-1-Pyrroline-5-carboxylate + NADH + H+ (R01248, EC 1.5.1.2). Catalysed by pyrroline-5-carboxylate reductase: EX895_000773. Alternatively: L-Proline + NADP+ <=> (S)-1-Pyrroline-5-carboxylate + NADPH + H+ (R01251, EC 1.5.1.2). Catalysed by pyrroline-5-carboxylate reductase: EX895_000773.
Step 4: L-Proline => (S)-1-Pyrroline-5-carboxylate. L-Proline + Quinone <=> (S)-1-Pyrroline-5-carboxylate + Hydroquinone (R01253, EC 1.5.5.2). Catalysed by proline dehydrogenase: EX895_000048.

Reaction sequence 2
Step 1: L-Glutamate => L-Glutamyl 5-phosphate. ATP + L-Glutamate <=> ADP + L-Glutamyl 5-phosphate (R00239, EC 2.7.2.11). Catalysed by glutamate 5-kinase: EX895_000407.
Step 2: L-Glutamyl 5-phosphate => L-Glutamate 5-semialdehyde. L-Glutamate 5-semialdehyde + Orthophosphate + NADP+ <=> L-Glutamyl 5-phosphate + NADPH + H+ (R03313, EC 1.2.1.41). Catalysed by glutamate-5-semialdehyde dehydrogenase: EX895_003309.
Step 3: L-Glutamate 5-semialdehyde <=> (S)-1-Pyrroline-5-carboxylate. L-Glutamate 5-semialdehyde <=> (S)-1-Pyrroline-5-carboxylate + H2O (R03314). Non-enzymatic.
Step 4: (S)-1-Pyrroline-5-carboxylate <=> L-Proline. Reaction R01251 (EX895_000773), as in step 3 of reaction sequence 1.

Reaction sequence 3
Step 1: L-Arginine => L-Ornithine. L-Arginine + H2O <=> L-Ornithine + Urea (R00551, EC 3.5.3.1). Catalysed by arginase: EX895_005725.
Step 2: L-Ornithine => Putrescine. L-Ornithine <=> Putrescine + CO2 (R00670, EC 4.1.1.17). Catalysed by ornithine decarboxylase: EX895_006099.

Reaction sequence 4 (genes listed for only part of it)
Step 1: Putrescine => N-Acetylputrescine. Reaction R01156. No gene is listed for this step.
Step 2: N-Acetylputrescine => N4-Acetylaminobutanal. N-Acetylputrescine + H2O + Oxygen <=> N4-Acetylaminobutanal + Ammonia + Hydrogen peroxide (R04025, EC 1.4.3.4). Catalysed by monoamine oxidase: EX895_003164.
Step 3: N4-Acetylaminobutanal => 4-Acetamidobutanoate. N4-Acetylaminobutanal + NAD+ + H2O <=> 4-Acetamidobutanoate + NADH + H+ (R05050, EC 1.2.1.3). Catalysed by aldehyde dehydrogenase (NAD+): EX895_004196, EX895_005160, EX895_005421, EX895_006496; aldehyde dehydrogenase family 7 member A1: EX895_001107.
Step 4: 4-Acetamidobutanoate => 4-Aminobutanoate. Reaction R01987. No gene is listed for this step.

Further reactions
* S-Adenosyl-L-methionine => S-Adenosylmethioninamine. S-Adenosyl-L-methionine + H+ <=> S-Adenosylmethioninamine + CO2 (R00178, EC 4.1.1.50). Catalysed by S-adenosylmethionine decarboxylase: EX895_006201.
* S-Adenosylmethioninamine + Putrescine => Spermidine. S-Adenosylmethioninamine + Putrescine <=> 5'-Methylthioadenosine + Spermidine (R01920, EC 2.5.1.16). Catalysed by spermidine synthase / saccharopine dehydrogenase (NADP+, L-glutamate-forming): EX895_003211.
* L-Glutamate 5-semialdehyde => L-Glutamate. L-Glutamate 5-semialdehyde + NADP+ + H2O <=> L-Glutamate + NADPH + H+ (R13148, EC 1.2.1.88). Catalysed by 1-pyrroline-5-carboxylate dehydrogenase: EX895_005960.
* 4-Guanidinobutanamide => 4-Guanidinobutanoate. 4-Guanidinobutanamide + H2O <=> 4-Guanidinobutanoate + Ammonia (R03180, EC 3.5.1.4). Catalysed by amidase: EX895_000028, EX895_003101, EX895_003525, EX895_004277, EX895_006392.
* 4-Aminobutyraldehyde => 4-Aminobutanoate. 4-Aminobutyraldehyde + NADP+ + H2O <=> 4-Aminobutanoate + NADPH + H+ (R01986, EC 1.2.1.3). Catalysed by aldehyde dehydrogenase (NAD+): EX895_004196, EX895_005160, EX895_005421, EX895_006496; aldehyde dehydrogenase family 7 member A1: EX895_001107.
* 4-Aminobutyraldehyde => 4-Aminobutanoate. 4-Aminobutyraldehyde + NAD+ + H2O <=> 4-Aminobutanoate + NADH + H+ (R02549, EC 1.2.1.3). Catalysed by aldehyde dehydrogenase (NAD+): EX895_004196, EX895_005160, EX895_005421, EX895_006496; aldehyde dehydrogenase family 7 member A1: EX895_001107.
* L-Glutamate 5-semialdehyde => L-Glutamate. L-Glutamate 5-semialdehyde + NAD+ + H2O <=> L-Glutamate + NADH + H+ (R00245, EC 1.2.1.88). Catalysed by 1-pyrroline-5-carboxylate dehydrogenase: EX895_005960.
* (S)-1-Pyrroline-5-carboxylate => L-Glutamate. (S)-1-Pyrroline-5-carboxylate + NAD+ + 2 H2O <=> L-Glutamate + NADH + H+ (R00707, EC 1.2.1.88). Catalysed by 1-pyrroline-5-carboxylate dehydrogenase: EX895_005960.
* L-1-Pyrroline-3-hydroxy-5-carboxylate => Hydroxyproline. Hydroxyproline + NAD+ <=> L-1-Pyrroline-3-hydroxy-5-carboxylate + NADH + H+ (R03291, EC 1.5.1.2). Catalysed by pyrroline-5-carboxylate reductase: EX895_000773.
* L-1-Pyrroline-3-hydroxy-5-carboxylate => Hydroxyproline. Hydroxyproline + NADP+ <=> L-1-Pyrroline-3-hydroxy-5-carboxylate + NADPH + H+ (R03293, EC 1.5.1.2). Catalysed by pyrroline-5-carboxylate reductase: EX895_000773.
* L-4-Hydroxyglutamate semialdehyde => L-erythro-4-Hydroxyglutamate. L-erythro-4-Hydroxyglutamate + NADH + H+ <=> L-4-Hydroxyglutamate semialdehyde + NAD+ + H2O (R05051, EC 1.2.1.88). Catalysed by 1-pyrroline-5-carboxylate dehydrogenase: EX895_005960.
* L-erythro-4-Hydroxyglutamate => (4R)-4-Hydroxy-2-oxoglutarate. L-erythro-4-Hydroxyglutamate + 2-Oxoglutarate <=> (4R)-4-Hydroxy-2-oxoglutarate + L-Glutamate (R05052, EC 2.6.1.1). Catalysed by aspartate aminotransferase, cytoplasmic: EX895_002128; aspartate aminotransferase, mitochondrial: EX895_000818.
* (4R)-4-Hydroxy-2-oxoglutarate => Glyoxylate + Pyruvate. (4R)-4-Hydroxy-2-oxoglutarate <=> Pyruvate + Glyoxylate (R00471, EC 4.1.3.16). Catalysed by 4-hydroxy-2-oxoglutarate aldolase: EX895_005464.
* L-1-Pyrroline-3-hydroxy-5-carboxylate => L-erythro-4-Hydroxyglutamate. L-1-Pyrroline-3-hydroxy-5-carboxylate + NAD+ + 2 H2O <=> L-erythro-4-Hydroxyglutamate + NADH + H+ (R04444, EC 1.2.1.88). Catalysed by 1-pyrroline-5-carboxylate dehydrogenase: EX895_005960.
* L-1-Pyrroline-3-hydroxy-5-carboxylate => L-erythro-4-Hydroxyglutamate. L-1-Pyrroline-3-hydroxy-5-carboxylate + NADP+ + 2 H2O <=> L-erythro-4-Hydroxyglutamate + NADPH + H+ (R04445, EC 1.2.1.88). Catalysed by 1-pyrroline-5-carboxylate dehydrogenase: EX895_005960.
* D-Proline => 1-Pyrroline-2-carboxylate. D-Proline + Oxygen <=> 1-Pyrroline-2-carboxylate + Hydrogen peroxide (R02894, EC 1.4.3.3). Catalysed by D-amino-acid oxidase: EX895_002684, EX895_006053.
* Peptide => L-Proline. Peptide + H2O <=> L-Proline + Peptide (R00135, EC 3.4.11.5). Catalysed by proline iminopeptidase: EX895_000661; cytosol aminopeptidase: EX895_005559.

Other genes on the map
* EX895_003942: hypothetical protein [K25365; EC 3.5.3.7, 3.5.3.10]

This pathway is Arginine and proline metabolism - Sporisorium graminicola.
KEGG pathway sgra00330
Class: Metabolism > Amino acid metabolism

Modules complete in this genome
* Polyamine biosynthesis, arginine => ornithine => putrescine (M00134)
* Proline biosynthesis, glutamate => proline (M00015)
* Proline degradation, proline => glutamate (M00970)
* Proline metabolism (M00972)
